Oxidative phosphorylation - Billgrantia diversa
KEGG pathway hamc00190
Organism: Billgrantia diversa (Prokaryotes > Bacteria > other Gammaproteobacteria > Billgrantia)
Projected from a reference pathway through KEGG orthologs, so not all of it need apply to this organism.
Class: Metabolism > Energy metabolism

[Reactions]
Succinate + Quinone => Fumarate + Hydroquinone. Quinone + Succinate <=> Hydroquinone + Fumarate (R02164, EC 1.3.5.1). Catalysed by succinate dehydrogenase flavoprotein subunit: HNO52_06695; succinate dehydrogenase iron-sulfur subunit: HNO52_00845, HNO52_06700; succinate dehydrogenase cytochrome b subunit: sdhC (HNO52_06685); succinate dehydrogenase membrane anchor subunit: sdhD (HNO52_06690).
Ubiquinone + NADH + H+ => Ubiquinol + NAD+. Ubiquinone + NADH + H+ + 4 H+ <=> Ubiquinol + NAD+ + 4 H+ (R11945, EC 7.1.1.2). Catalysed by NADH-quinone oxidoreductase subunit A: HNO52_04025; NADH-quinone oxidoreductase subunit H: HNO52_04035; NADH-quinone oxidoreductase subunit J: HNO52_04040; NADH-quinone oxidoreductase subunit L: HNO52_04050; NADH-quinone oxidoreductase subunit M: HNO52_04055; NADH-quinone oxidoreductase subunit N: HNO52_04060; NAD(P)H-quinone oxidoreductase subunit 4L: nuoK (HNO52_04045).

[Other genes on the map]
HNO52_03805: NAD(P)/FAD-dependent oxidoreductase [K03885; EC 1.6.5.9]
petA (HNO52_13295): (GenBank) ubiquinol-cytochrome c reductase iron-sulfur subunit [K00411; EC 7.1.1.8]
HNO52_13290: cytochrome bc complex cytochrome b subunit [K00412]
HNO52_13285: cytochrome c1 [K00413]
HNO52_10935: protoheme IX farnesyltransferase [K02257; EC 2.5.1.141]
HNO52_10960: cytochrome c oxidase subunit 3 [K02276; EC 7.1.1.9]
HNO52_17080: heme-copper oxidase subunit III [K02276; EC 7.1.1.9]
ctaD (HNO52_10970): (GenBank) cytochrome c oxidase subunit I [K02274; EC 7.1.1.9]
ctaD (HNO52_17075): (GenBank) cytochrome c oxidase subunit I [K02274; EC 7.1.1.9]
ctaD (HNO52_03235): (GenBank) cytochrome c oxidase subunit I [K15408; EC 7.1.1.9]
ctaD (HNO52_04490): (GenBank) cytochrome c oxidase subunit I [K15408; EC 7.1.1.9]
coxB (HNO52_03230): (GenBank) cytochrome c oxidase subunit II [K02275; EC 7.1.1.9]
coxB (HNO52_04485): (GenBank) cytochrome c oxidase subunit II [K02275; EC 7.1.1.9]
coxB (HNO52_10975): (GenBank) cytochrome c oxidase subunit II [K02275; EC 7.1.1.9]
coxB (HNO52_17070): (GenBank) cytochrome c oxidase subunit II [K02275; EC 7.1.1.9]
HNO52_10965: cytochrome c oxidase assembly protein [K02258]
HNO52_10940: COX15/CtaA family protein [K02259; EC 1.17.99.9]
ccoN (HNO52_04415): (GenBank) cytochrome-c oxidase, cbb3-type subunit I [K00404; EC 7.1.1.9]
ccoO (HNO52_04410): (GenBank) cytochrome-c oxidase, cbb3-type subunit II [K00405]
HNO52_04405: cbb3-type cytochrome c oxidase subunit 3 [K00407]
ccoP (HNO52_04400): (GenBank) cytochrome-c oxidase, cbb3-type subunit III [K00406]
HNO52_09550: cytochrome ubiquinol oxidase subunit I [K00425; EC 7.1.1.7]
HNO52_19180: cytochrome bd-I ubiquinol oxidase subunit CydA [K00425; EC 7.1.1.7]
cydB (HNO52_09555): (GenBank) cytochrome d ubiquinol oxidase subunit II [K00426; EC 7.1.1.7]
cydB (HNO52_19175): (GenBank) cytochrome d ubiquinol oxidase subunit II [K00426; EC 7.1.1.7]
cydX (HNO52_19170): (GenBank) cytochrome bd-I oxidase subunit CydX [K00424; EC 7.1.1.7]
HNO52_04260: cytochrome C biogenesis protein CcsA [K08738]
HNO52_18680: hypothetical protein [K08738]
HNO52_20725: F0F1 ATP synthase subunit alpha [K02111; EC 7.1.2.2, 7.2.2.1]
atpD (HNO52_20715): (GenBank) F0F1 ATP synthase subunit beta [K02112; EC 7.1.2.2, 7.2.2.1]
atpG (HNO52_20720): (GenBank) F0F1 ATP synthase subunit gamma [K02115]
HNO52_20730: F0F1 ATP synthase subunit delta [K02113]
HNO52_20710: F0F1 ATP synthase subunit epsilon [K02114]
atpB (HNO52_20745): (GenBank) F0F1 ATP synthase subunit A [K02108]
HNO52_20735: F0F1 ATP synthase subunit B [K02109]
atpE (HNO52_20740): (GenBank) F0F1 ATP synthase subunit C [K02110]
ppa (HNO52_13060): (GenBank) inorganic diphosphatase [K01507; EC 3.6.1.1]

[Modules complete in this genome]
Cytochrome c oxidase, cbb3-type (M00156)
Cytochrome bd ubiquinol oxidase (M00153)
Succinate dehydrogenase, prokaryotes (M00149)
Cytochrome bc1 complex respiratory unit (M00151)
Cytochrome c oxidase, prokaryotes (M00155)
F-type ATPase, prokaryotes and chloroplasts (M00157)
